# Akap9
Organism: Mus musculus (translated from human by orthology)
Evidence: text mining, prediction, high-throughput screens or automatic expansion of pathway diagrams; not curated as such by hand
Identifier: E9QQ10

Text-mined or predicted regulation:
- Transcription factors without a cited paper, each regulates transcription of Akap9: Bhlhe22, Foxa2, Foxp1, Sox2 [ReMap, DoRothEA confidence D]; Cebpa, Ctcf, E2f1, E2f4, Ets1, Hnf4a, Mitf, Prdm14, Spi1, Tfap2c, Tp53 [PAZAR, DoRothEA confidence D]; Foxa1 [PAZAR, ReMap, DoRothEA confidence B]; Gata3 [HOCOMOCO, PAZAR, DoRothEA confidence C]; Myc [RegNetwork, TRED, DoRothEA confidence D]; Znf24 [JASPAR, ReMap, DoRothEA confidence C]